Organism: Arabidopsis thaliana
Source: MapMan bin assignment (PLAZA 5.0)

Genes assigned to this bin (3):
- AGD13 (ARF-GAP domain 13)
- ZAC (Calcium-dependent ARF-type GTPase activating protein family)
- AT3G07940 (Calcium-dependent ARF-type GTPase activating protein family)

MapMan bin: Vesicle trafficking > post-Golgi trafficking > coat protein recruiting > ARF-GTPase activation > class III ARF-GAP protein
Identifier: 22.3.2.3.3
Parent bin: Vesicle trafficking > post-Golgi trafficking > coat protein recruiting > ARF-GTPase activation
